Adenosylcobalamin biosynthesis in Roseobacter ponti

Class: Cofactor biosynthesis. Proteins placed by automatic annotation (unreviewed entries).

Sub-pathway: cob(II)yrinate a,c-diamide from precorrin-2 (aerobic route)
Step 9 of 10: hydrogenobyrinic acid a,c-diamide synthase (glutamine-hydrolyzing) (EC 6.3.5.9). Genes: cobB (G3256_12315, A0A858SW66)
  hydrogenobyrinate + 2 L-glutamine + 2 ATP + 2 H2O = hydrogenobyrinate a,c-diamide + 2 L-glutamate + 2 ADP + 2 phosphate + 2 H(+) [RHEA:12544]

Sub-pathway: adenosylcobalamin from cob(II)yrinate a,c-diamide
Step 2 of 7: corrinoid adenosyltransferase (EC 2.5.1.17). Genes: G3256_02745 (A0A858SP15)
  2 cob(II)yrinate a,c diamide + reduced [electron-transfer flavoprotein] + 2 ATP = 2 adenosylcob(III)yrinate a,c-diamide + 2 triphosphate + oxidized [electron-transfer flavoprotein] + 3 H(+) [RHEA:11528]
  2 cob(II)alamin + reduced [electron-transfer flavoprotein] + 2 ATP = 2 adenosylcob(III)alamin + 2 triphosphate + oxidized [electron-transfer flavoprotein] + 3 H(+) [RHEA:28671]
Step 2 of 7: corrinoid adenosyltransferase (EC 2.5.1.17). Genes: cobO (G3256_12375, A0A858ST69)
  2 cob(II)alamin + reduced [electron-transfer flavoprotein] + 2 ATP = 2 adenosylcob(III)alamin + 2 triphosphate + oxidized [electron-transfer flavoprotein] + 3 H(+) [RHEA:28671]
  2 cob(II)yrinate a,c diamide + reduced [electron-transfer flavoprotein] + 2 ATP = 2 adenosylcob(III)yrinate a,c-diamide + 2 triphosphate + oxidized [electron-transfer flavoprotein] + 3 H(+) [RHEA:11528]
Step 5 of 7: adenosylcobinamide-phosphate guanylyltransferase (EC 2.7.7.62); adenosylcobinamide kinase (EC 2.7.1.156). Genes: cobU (G3256_02105, A0A858SQU0)
  adenosylcob(III)inamide phosphate + GTP + H(+) = adenosylcob(III)inamide-GDP + diphosphate [RHEA:22712]
  adenosylcob(III)inamide + ATP = adenosylcob(III)inamide phosphate + ADP + H(+) [RHEA:15769]
  adenosylcob(III)inamide + GTP = adenosylcob(III)inamide phosphate + GDP + H(+) [RHEA:15765]
Step 7 of 7: adenosylcobinamide-GDP ribazoletransferase (EC 2.7.8.26). Genes: cobS (G3256_05835, A0A858ST04)
  alpha-ribazole 5'-phosphate + adenosylcob(III)inamide-GDP = adenosylcob(III)alamin 5'-phosphate + GMP + H(+) [RHEA:23560]
  alpha-ribazole + adenosylcob(III)inamide-GDP = adenosylcob(III)alamin + GMP + H(+) [RHEA:16049]

Not placed at a step:
Other members. Genes: cobI (G3256_12345, A0A858SSK4), cobM (G3256_12320, A0A858ST59), cobQ (G3256_12380, A0A858STA0), G3256_07160 (A0A858STT2), G3256_12350 (A0A858SUC7), G3256_12335 (A0A858SV62), cobJ (G3256_12340, A0A858SV77), cbiE (G3256_12330, A0A858SYF5), cobD (G3256_16370, A0A858SYR2)
